Organism: Calamus simplicifolius
Source: MapMan bin assignment (PLAZA 5.0)

Hibernation-promoting factor (1):
CALSI_Maker00026629

Biogenesis factor (2):
CALSI_Maker00031593, CALSI_Maker00023044

Biogenesis factor (1):
CALSI_Maker00004267

Biogenesis factor (3):
CALSI_Maker00046727, CALSI_Maker00046716, CALSI_Maker00046107

Biogenesis factor (1):
CALSI_Maker00023510

Biogenesis GTPase (1):
CALSI_Maker00051221

MapMan bin: Protein biosynthesis > organelle machinery > plastidial ribosome > plastidial ribosome-associated proteins
Identifier: 17.7.2.3
Parent bin: Protein biosynthesis > organelle machinery > plastidial ribosome
Child terms with annotated genes: Protein biosynthesis > organelle machinery > plastidial ribosome > plastidial ribosome-associated proteins > hibernation-promoting factor (PSRP1) (1); Protein biosynthesis > organelle machinery > plastidial ribosome > plastidial ribosome-associated proteins > ribosome biogenesis factor (PAC) (2); Protein biosynthesis > organelle machinery > plastidial ribosome > plastidial ribosome-associated proteins > ribosome biogenesis factor (RsgA) (1); Protein biosynthesis > organelle machinery > plastidial ribosome > plastidial ribosome-associated proteins > ribosome biogenesis factor (CGL20) (3); Protein biosynthesis > organelle machinery > plastidial ribosome > plastidial ribosome-associated proteins > ribosome biogenesis factor (RBF1) (1); Protein biosynthesis > organelle machinery > plastidial ribosome > plastidial ribosome-associated proteins > ribosome biogenesis GTPase (RgbA) (1)
